One subsystem of EMBL GEMs Caminibacter mediatlanticus TB 2, a genome-scale metabolic model of Caminibacter mediatlanticus TB 2: 3 reactions and 1 gene.
The model file names no subsystems; reactions are grouped by the subsystem or pathway that their identifiers have in BiGG, VMH, KEGG or MetaCyc, so a group may be only a fragment of its pathway.

- ATP + Coenzyme A + Hexadecanoate (n-C16:0) -> AMP + Palmitoyl-CoA (n-C16:0CoA) + Diphosphate in the cytosol. Fatty acid  CoA ligase  hexadecanoate (EC 6.2.1.3), encoded by WP_007473537.1.
- ATP + Coenzyme A + Hexadecenoate (n-C16:1) -> AMP + Hexadecenoyl-CoA (n-C16:1CoA) + Diphosphate in the cytosol. Fatty acid  CoA ligase  hexadecenoate, encoded by WP_007473537.1.
- ATP + Coenzyme A + Octadecenoate (n-C18:1) -> AMP + Octadecenoyl-CoA (n-C18:1CoA) + Diphosphate in the cytosol. Fatty acid  CoA ligase  octadecenoate, encoded by WP_007473537.1.

Subsystem: Fatty acid activation